Pathway: Histidine metabolism - Streptomyces parvulus
KEGG pathway spav00340
Organism: Streptomyces parvulus (Prokaryotes > Bacteria > Actinomycetota > Streptomyces)
Derived from the reference map by orthology, which does not show that the pathway is active here.
Class: Metabolism > Amino acid metabolism

## Histidine biosynthesis, PRPP => histidine (module M00026, complete in this genome)
1. 5-Phospho-alpha-D-ribose 1-diphosphate <=> 1-(5-Phospho-D-ribosyl)-ATP. 1-(5-Phospho-D-ribosyl)-ATP + Diphosphate <=> ATP + 5-Phospho-alpha-D-ribose 1-diphosphate (R01071, EC 2.4.2.17). Catalysed by ATP phosphoribosyltransferase: Spa2297_05410.
2. 1-(5-Phospho-D-ribosyl)-ATP => Phosphoribosyl-AMP. 1-(5-Phospho-D-ribosyl)-ATP + H2O <=> Phosphoribosyl-AMP + Diphosphate (R04035, EC 3.6.1.31). Catalysed by phosphoribosyl-ATP pyrophosphohydrolase: Spa2297_05415.
3. Phosphoribosyl-AMP => 5-(5-Phospho-D-ribosylaminoformimino)-1-(5-phosphoribosyl)-imidazole-4-carboxamide. Phosphoribosyl-AMP + H2O <=> 5-(5-Phospho-D-ribosylaminoformimino)-1-(5-phosphoribosyl)-imidazole-4-carboxamide (R04037, EC 3.5.4.19). Catalysed by phosphoribosyl-AMP cyclohydrolase: Spa2297_08330.
4. 5-(5-Phospho-D-ribosylaminoformimino)-1-(5-phosphoribosyl)-imidazole-4-carboxamide <=> N-(5'-Phospho-D-1'-ribulosylformimino)-5-amino-1-(5''-phospho-D-ribosyl)-4-imidazolecarboxamide (R04640, EC 5.3.1.16). Catalysed by phosphoribosyl isomerase A: Spa2297_08360.
5. N-(5'-Phospho-D-1'-ribulosylformimino)-5-amino-1-(5''-phospho-D-ribosyl)-4-imidazolecarboxamide => D-erythro-1-(Imidazol-4-yl)glycerol 3-phosphate. N-(5'-Phospho-D-1'-ribulosylformimino)-5-amino-1-(5''-phospho-D-ribosyl)-4-imidazolecarboxamide + L-Glutamine <=> D-erythro-1-(Imidazol-4-yl)glycerol 3-phosphate + 1-(5'-Phosphoribosyl)-5-amino-4-imidazolecarboxamide + L-Glutamate (R04558, EC 4.3.2.10). Catalysed by imidazole glycerol-phosphate synthase subunit HisF: Spa2297_08350; imidazole glycerol-phosphate synthase subunit HisH: Spa2297_08365.
6. D-erythro-1-(Imidazol-4-yl)glycerol 3-phosphate => 3-(Imidazol-4-yl)-2-oxopropyl phosphate. D-erythro-1-(Imidazol-4-yl)glycerol 3-phosphate <=> 3-(Imidazol-4-yl)-2-oxopropyl phosphate + H2O (R03457, EC 4.2.1.19). Catalysed by imidazoleglycerol-phosphate dehydratase: Spa2297_08370.
7. 3-(Imidazol-4-yl)-2-oxopropyl phosphate <=> L-Histidinol phosphate. L-Histidinol phosphate + 2-Oxoglutarate <=> 3-(Imidazol-4-yl)-2-oxopropyl phosphate + L-Glutamate (R03243, EC 2.6.1.9). Catalysed by histidinol-phosphate aminotransferase: Spa2297_07415, Spa2297_08375, Spa2297_16305, Spa2297_33015.
8. L-Histidinol phosphate => L-Histidinol. L-Histidinol phosphate + H2O <=> L-Histidinol + Orthophosphate (R03013, EC 3.1.3.15). Catalysed by histidinol-phosphatase: Spa2297_22015.
9. L-Histidinol => L-Histidinal. L-Histidinol + NAD+ <=> L-Histidinal + NADH + H+ (R03012, EC 1.1.1.23). Catalysed by histidinol dehydrogenase: Spa2297_08380.
10. L-Histidinal => L-Histidine. L-Histidinal + H2O + NAD+ <=> L-Histidine + NADH + H+ (R01163, EC 1.1.1.23). Catalysed by histidinol dehydrogenase: Spa2297_08380.

## Ergothioneine biosynthesis, bacteria, histidine => ergothioneine (module M01062, partly present)
1. L-Glutamate + L-Cysteine => gamma-L-Glutamyl-L-cysteine. ATP + L-Glutamate + L-Cysteine <=> ADP + Orthophosphate + gamma-L-Glutamyl-L-cysteine (R00894, EC 6.3.2.2). Catalysed by glutamate---cysteine ligase: Spa2297_29080.
2. New starting compound: L-Histidine => Hercynine. L-Histidine + 3 S-Adenosyl-L-methionine + H+ <=> Hercynine + 3 S-Adenosyl-L-homocysteine (R01169, EC 2.1.1.44). Catalysed by L-histidine Nalpha-methyltransferase: Spa2297_29065.
3. gamma-L-Glutamyl-L-cysteine + Hercynine => gamma-L-Glutamyl-S-(hercyn-2-yl)-L-cysteine S-oxide. Hercynine + gamma-L-Glutamyl-L-cysteine + Oxygen <=> gamma-L-Glutamyl-S-(hercyn-2-yl)-L-cysteine S-oxide + H2O (R11013, EC 1.14.99.50). Catalysed by gamma-glutamyl hercynylcysteine S-oxide synthase: Spa2297_29075.
4. gamma-L-Glutamyl-S-(hercyn-2-yl)-L-cysteine S-oxide => S-(Hercyn-2-yl)-L-cysteine S-oxide. gamma-L-Glutamyl-S-(hercyn-2-yl)-L-cysteine S-oxide + H2O <=> S-(Hercyn-2-yl)-L-cysteine S-oxide + L-Glutamate (R11021, EC 3.5.1.118). Catalysed by gamma-glutamyl hercynylcysteine S-oxide hydrolase: Spa2297_29070.
5. S-(Hercyn-2-yl)-L-cysteine S-oxide => Ergothioneine. Reaction R11023. No gene is listed for this step.

## Histidine degradation, histidine => N-formiminoglutamate => glutamate (module M00045, partly present)
1. L-Histidine => Urocanate. L-Histidine <=> Urocanate + Ammonia (R01168, EC 4.3.1.3). Catalysed by histidine ammonia-lyase: Spa2297_00490, Spa2297_20880.
2. Urocanate => 4-Imidazolone-5-propanoate. 4-Imidazolone-5-propanoate <=> Urocanate + H2O (R02914, EC 4.2.1.49). Catalysed by urocanate hydratase: Spa2297_13330.
3. 4-Imidazolone-5-propanoate => N-Formimino-L-glutamate. 4-Imidazolone-5-propanoate + H2O <=> N-Formimino-L-glutamate (R02288, EC 3.5.2.7). Catalysed by imidazolonepropionase: Spa2297_13315.
4. N-Formimino-L-glutamate => N-Formyl-L-glutamate. Reaction R02286. No gene is listed for this step.
5. N-Formyl-L-glutamate => L-Glutamate. Reaction R00525. No gene is listed for this step.

## Further reactions
  Imidazole-4-acetaldehyde => Imidazole-4-acetate. Imidazole-4-acetaldehyde + NAD+ + H2O <=> Imidazole-4-acetate + NADH + H+ (R04065, EC 1.2.1.3). Catalysed by aldehyde dehydrogenase (NAD+): Spa2297_06695, Spa2297_18110, Spa2297_20795.

## Modules complete in this genome
  Histidine biosynthesis, PRPP => histidine (M00026)
